Protein lipoylation via endogenous pathway in Sphingopyxis terrae subsp. ummariensis

Class: Protein modification. Proteins placed by automatic annotation (unreviewed entries).

Sub-pathway: protein N(6)-(lipoyl)lysine from octanoyl-[acyl-carrier-protein]
Step 1 of 2: lipoyl(octanoyl) transferase (EC 2.3.1.181). Genes: lipB (SAMN06295984_0347, A0A1Y6EBW4)
  octanoyl-[ACP] + L-lysyl-[protein] = N(6)-octanoyl-L-lysyl-[protein] + holo-[ACP] + H(+) [RHEA:17665]
Step 2 of 2: lipoyl synthase (EC 2.8.1.8). Genes: lipA (SAMN06295984_0033, A0A1Y6EAL7)
  [[Fe-S] cluster scaffold protein carrying a second [4Fe-4S](2+) cluster] + N(6)-octanoyl-L-lysyl-[protein] + 2 oxidized [2Fe-2S]-[ferredoxin] + 2 S-adenosyl-L-methionine + 4 H(+) = [[Fe-S] cluster scaffold protein] + N(6)-[(R)-dihydrolipoyl]-L-lysyl-[protein] + 4 Fe(3+) + 2 hydrogen sulfide + 2 5'-deoxyadenosine + 2 L-methionine + 2 reduced [2Fe-2S]-[ferredoxin] [RHEA:16585]
